# External stimuli response > pathogen > pattern-triggered immunity (PTI) network > bacterial elicitor response > FLS2-BAK1 flagellin receptor complex > co-receptor kinase component (BAK1)

Organism: Musa acuminata
Source: MapMan bin assignment (PLAZA 5.0)

Genes assigned to this bin (6):
Ma02_g16640, Ma05_g18780, Ma07_g11400, Ma07_g18210, Ma10_g18920, Ma10_g25780

Identifier: 26.9.1.1.1.2
Parent bin: External stimuli response > pathogen > pattern-triggered immunity (PTI) network > bacterial elicitor response > FLS2-BAK1 flagellin receptor complex
